Pathway: Mycolic acid biosynthesis - Propioniciclava coleopterorum
KEGG pathway prv00074
Organism: Propioniciclava coleopterorum (Prokaryotes > Bacteria > Actinomycetota > Propioniciclava)
Derived from the reference map by orthology, which does not show that the pathway is active here.
Only part of this genome's gene assignments is listed here.
Class: Metabolism > Lipid metabolism

[Reactions]
- Acetyl-CoA => Malonyl-CoA. ATP + Acetyl-CoA + HCO3- <=> ADP + Orthophosphate + Malonyl-CoA (R00742, EC 6.4.1.2). Catalysed by acetyl-CoA/propionyl-CoA/long-chain acyl-CoA carboxylase, biotin carboxylase, biotin carboxyl carrier protein: G7070_02415; acetyl-CoA/propionyl-CoA carboxylase carboxyl transferase subunit: G7070_00775.
- Long-chain trans-2-enoyl-[acyl-carrier protein] => Long-chain acyl-[acyl-carrier protein]. Long-chain acyl-[acyl-carrier protein] + NAD+ <=> Long-chain trans-2-enoyl-[acyl-carrier protein] + NADH + H+ (R13261, EC 1.3.1.118). Catalysed by meromycolic acid enoyl-[acyl-carrier protein] reductase: fabI (G7070_02480).
- Very-long-chain trans-2-enoyl-[acyl-carrier protein] => Very-long-chain acyl-[acyl-carrier protein]. Very-long-chain acyl-[acyl-carrier protein] + NAD+ <=> Very-long-chain trans-2-enoyl-[acyl-carrier protein] + NADH + H+ (R13265, EC 1.3.1.118). Catalysed by meromycolic acid enoyl-[acyl-carrier protein] reductase: fabI.
- Ultra-long-chain mono-unsaturated trans-2-enoyl-[acyl-carrier protein] => Ultra-long-chain mono-unsaturated acyl-[acyl-carrier protein]. Ultra-long-chain mono-unsaturated acyl-[acyl-carrier protein] + NAD+ <=> Ultra-long-chain mono-unsaturated trans-2-enoyl-[acyl-carrier protein] + NADH + H+ (R13269, EC 1.3.1.118). Catalysed by meromycolic acid enoyl-[acyl-carrier protein] reductase: fabI.
- Ultra-long-chain di-unsaturated trans-2-enoyl-[acyl-carrier protein] => Ultra-long-chain di-unsaturated acyl-[acyl-carrier protein]. Ultra-long-chain di-unsaturated acyl-[acyl-carrier protein] + NAD+ <=> Ultra-long-chain di-unsaturated trans-2-enoyl-[acyl-carrier protein] + NADH + H+ (R13273, EC 1.3.1.118). Catalysed by meromycolic acid enoyl-[acyl-carrier protein] reductase: fabI.
- Very-long-chain acyl-CoA => Very-long-chain alpha-carboxyacyl-CoA. ATP + Very-long-chain acyl-CoA + HCO3- <=> ADP + Orthophosphate + Very-long-chain alpha-carboxyacyl-CoA (R13256, EC 6.4.1.-). Catalysed by acetyl-CoA/propionyl-CoA/long-chain acyl-CoA carboxylase, biotin carboxylase, biotin carboxyl carrier protein: G7070_02415.
